L-tryptophan degradation via kynurenine pathway in Mollisia scopiformis

Class: Amino-acid degradation. Proteins placed by automatic annotation (unreviewed entries).

Sub-pathway: L-kynurenine from L-tryptophan
Step 2 of 2: arylformamidase (EC 3.5.1.9). Genes: LY89DRAFT_691244 (A0A132B690), LY89DRAFT_723865 (A0A132BCF9)
  N-formyl-L-kynurenine + H2O = L-kynurenine + formate + H(+) [RHEA:13009]
